Organism: Corynebacterium uterequi. Proteins placed by automatic annotation (unreviewed entries).

Sub-pathway: D-glyceraldehyde 3-phosphate and glycerone phosphate from D-glucose
Step 2 of 4: glucose-6-phosphate isomerase (EC 5.3.1.9). Genes: pgi (CUTER_03350, A0A0G3HFI2)
  alpha-D-glucose 6-phosphate = beta-D-fructose 6-phosphate [RHEA:11816]
Step 3 of 4: 6-phosphofructokinase (EC 2.7.1.11). Genes: pfkA (CUTER_04635, A0A0G3HIF8)
  beta-D-fructose 6-phosphate + ATP = beta-D-fructose 1,6-bisphosphate + ADP + H(+) [RHEA:16109]
Step 4 of 4: fructose-bisphosphate aldolase (EC 4.1.2.13). Genes: fba (CUTER_09795, A0A0G3HLC5)
  beta-D-fructose 1,6-bisphosphate = D-glyceraldehyde 3-phosphate + dihydroxyacetone phosphate [RHEA:14729]

Sub-pathway: D-glyceraldehyde 3-phosphate from glycerone phosphate
Step 1 of 1: triose-phosphate isomerase (EC 5.3.1.1). Genes: tpiA (CUTER_05830, A0A0G3HJ82)
  D-glyceraldehyde 3-phosphate = dihydroxyacetone phosphate [RHEA:18585]

Sub-pathway: pyruvate from D-glyceraldehyde 3-phosphate
Step 2 of 5: phosphoglycerate kinase (EC 2.7.2.3). Genes: pgk (CUTER_05835, A0A0G3HGZ0)
  (2R)-3-phosphoglycerate + ATP = (2R)-3-phospho-glyceroyl phosphate + ADP [RHEA:14801]
Step 3 of 5: phosphoglycerate mutase (2,3-diphosphoglycerate-dependent) (EC 5.4.2.11); phosphoglycerate mutase (2,3-diphosphoglycerate-independent) (EC 5.4.2.12). Genes: gpmA (CUTER_01185, A0A0G3HGK6)
  (2R)-2-phosphoglycerate = (2R)-3-phosphoglycerate [RHEA:15901]
Step 4 of 5: phosphopyruvate hydratase (EC 4.2.1.11). Genes: eno (CUTER_03760, A0A0G3HBT2)
  (2R)-2-phosphoglycerate = phosphoenolpyruvate + H2O [RHEA:10164]
Step 5 of 5: pyruvate kinase (EC 2.7.1.40). Genes: pyk (CUTER_07105, A0A0G3HF93)
  pyruvate + ATP = phosphoenolpyruvate + ADP + H(+) [RHEA:18157]

Not placed at a step:
Other members. Genes: CUTER_10690 (A0A0G3HLU6)

Pathway: glycolysis (carbohydrate degradation) in Corynebacterium uterequi.
